Multi-process regulation > circadian clock system > transcriptional coregulator (CSU4) of CCA1 activity
Zea mays, MapMan bin assignment (MapMan store resource 537)

Identifier: 27.1.2
Parent bin: Multi-process regulation > circadian clock system

Genes assigned to this bin (1):
- LOC100193457 (uncharacterized LOC100193457)
